Protein ubiquitination in Oncorhynchus mykiss

Class: Protein modification. Proteins placed by automatic annotation (unreviewed entries).

Member: non-specific serine/threonine protein kinase (EC 2.7.11.1). Genes: LOC110492487 (A0A8C7RB13), LOC110531949 (A0A8C7S683), LOC110493303 (A0A8K9VBI6)
  L-seryl-[protein] + ATP = O-phospho-L-seryl-[protein] + ADP + H(+) [RHEA:17989]
  L-threonyl-[protein] + ATP = O-phospho-L-threonyl-[protein] + ADP + H(+) [RHEA:46608]
Member: small monomeric GTPase (EC 3.6.5.2). Genes: ENSOMYG00000013801.2 (A0A8C7PYT8), ENSOMYG00000046558.2 (A0A8C7UZG3), LOC110499433 (A0A8K9WU89), LOC118937804 (A0A8K9X741), LOC110485744 (A0A8K9XRE1)
  GTP + H2O = GDP + phosphate + H(+) [RHEA:19669]
Member: non-specific serine/threonine protein kinase (EC 2.7.11.1). Genes: LOC110531949 (A0A060WN62), LOC110492487 (A0A8C7R700), LOC110493303 (A0A8C7SNF7)
  L-threonyl-[protein] + ATP = O-phospho-L-threonyl-[protein] + ADP + H(+) [RHEA:46608]
  L-seryl-[protein] + ATP = O-phospho-L-seryl-[protein] + ADP + H(+) [RHEA:17989]
Other members. Genes: ASB14 (A0P9L4), socs1 (C0H5U8), socs2 (C0H5U9), socs3 (C0H5V0), CJ104 (C1BEP6), SKP1 (C1BF33), cish (D0IN11), socs5 (D0IN12), socs6 (D0IN13), socs7 (D0IN14), D6NK07, FBXO25 (D9IV45), FBXO32 (D9IV46), Q6J0M9, socs2b (S0BDZ4), CISHb (S0BE19), LOC110497867 (A0A060VMZ8), klhl22 (A0A060VNI3), LOC110508618 (A0A060VUN3), LOC110492112 (A0A060VYX4), rnf185 (A0A060W6Q7), LOC110536590 (A0A060W8Z5), anapc2 (A0A060WHW1), LOC110532551 (A0A060WKD1), LOC110494171 (A0A060WMF3), LOC110507355 (A0A060WW40), LOC110529708 (A0A060WWY1), LOC110537410 (A0A060WY84), enc2 (A0A060WYR9), ENSOMYG00000008103.2 (A0A060X0K8), FBXL5 (A0A060X1M8), ENSOMYG00000033778.2 (A0A060X426), ENSOMYG00000019140.2 (A0A060X4Q2), LOC110504917 (A0A060X5J9), shrprbck1r (A0A060X9S2), asb8 (A0A060XFU5), LOC110528256 (A0A060XGX8), asb13a.1 (A0A060XH88), ENSOMYG00000005545.2 (A0A060XRK6), cul1b (A0A060XST7), LOC110485224 (A0A060Y7N1), LOC110489557 (A0A060Y7U9), LOC110496109 (A0A060YB15), ENSOMYG00000039298.2 (A0A060YC72), LOC110536363 (A0A060YCM6), CISHb2 (A0A0H5BLF2), CISHa2 (A0A0H5BMX7), traf6 (A0A5A4J0U2), SOCS6a2 (A0A678NUT2), SOCS4 (A0A678NX54), SOCS6b1 (A0A678NZ83), SOCS3b2 (A0A678P3F5), SOCS7b2 (A0A678P3F7), SOCS5a2 (A0A678P7S6), SOCS1b (A0A678PDS7), SOCS6b2 (A0A678PDS8), SOCS2a2 (A0A678PUX1), SOCS7a2 (A0A678PUX2), SOCS5a1 (A0A678QBC8), SOCS5b2 (A0A678QSM7), SOCS3b1 (A0A678QVR6), SOCS7b1 (A0A678QVR7), asb11 (A0A8C7LER1), mylipb (A0A8C7LG94), anapc4 (A0A8C7LPB9), SH3RF1 (A0A8C7LQ18), LOC110532820 (A0A8C7LR63), LOC110530801 (A0A8C7LRE0), sh3rf1 (A0A8C7LRX2), ENSOMYG00000002671.2 (A0A8C7LUI6), ubr3 (A0A8C7LVT5), LOC110524532 (A0A8C7LZH2), LOC118965528 (A0A8C7M497), MYLIP (A0A8C7NDE5), LOC110510106 (A0A8C7NEX2), LOC110497501 (A0A8C7NGJ9), ENSOMYG00000004133.2 (A0A8C7NIJ7), anapc5 (A0A8C7NL44), LOC110487935 (A0A8C7NMT5), dtx4a (A0A8C7NNX8), LOC110488721 (A0A8C7NP64), LOC110533997 (A0A8C7NP84), ENSOMYG00000024858.2 (A0A8C7NPI7), LOC110537671 (A0A8C7NQP8), LOC110497588 (A0A8C7NRE4), ubr1 (A0A8C7NRR2), asb5b (A0A8C7NT97), LOC110535943 (A0A8C7NU47), LOC110538651 (A0A8C7NUI8), LOC110528705 (A0A8C7NUM9), LOC110494735 (A0A8C7NZ50), ENSOMYG00000005556.2 (A0A8C7NZ94), LOC110530305 (A0A8C7P1L0), klhl21 (A0A8C7P202), crbn (A0A8C7P3B9), asb4 (A0A8C7P4N4), rbck1 (A0A8C7P5S4), asb13b (A0A8C7P9U5), ENSOMYG00000026553.2 (A0A8C7PB39), rnf20 (A0A8C7PBE9), ENSOMYG00000009318.2 (A0A8C7PCB0), ENSOMYG00000010079.2 (A0A8C7PDB8), asb12a (A0A8C7PFA3), cblb (A0A8C7PFI0), LOC110530342 (A0A8C7PFJ4), ENSOMYG00000010735.2 (A0A8C7PGD7), LOC110533210 (A0A8C7PGE6), ENSOMYG00000010880.2 (A0A8C7PH79), ENSOMYG00000011116.2 (A0A8C7PIC0), ENSOMYG00000010644.2 (A0A8C7PIJ9), klhl15 (A0A8C7PJC4), LOC118938209 (A0A8C7PKI7), LOC110501036 (A0A8C7PKT1), ENSOMYG00000012106.2 (A0A8C7PP32), ENSOMYG00000012251.2 (A0A8C7PQ90), LOC110494652 (A0A8C7PRD2), ENSOMYG00000012780.2 (A0A8C7PSD6), LOC110494212 (A0A8C7PSR8), RNF152 (A0A8C7PTA8), ENSOMYG00000012405.2 (A0A8C7PTD0), LOC110522378 (A0A8C7PTG9), LOC110520078 (A0A8C7PTL0), SMURF2 (A0A8C7PUM3), ENSOMYG00000048197.1 (A0A8C7PVC8), fbxo45 (A0A8C7PWF4), LOC110494363 (A0A8C7PZ51), LOC110537700 (A0A8C7Q030), ENSOMYG00000014591.2 (A0A8C7Q0F7), ENSOMYG00000014276.2 (A0A8C7Q0K7), ENSOMYG00000014262.2 (A0A8C7Q0Q5), asb2a.2 (A0A8C7Q0V9), LOC110531242 (A0A8C7Q8C6), ENSOMYG00000015494.2 (A0A8C7Q954), LOC110504784 (A0A8C7QBC8), nedd4l (A0A8C7QBS6), ENSOMYG00000016249.2 (A0A8C7QC15), LOC110519981 (A0A8C7QD13), LOC110513404 (A0A8C7QD52), LOC110498851 (A0A8C7QDS2), ENSOMYG00000016597.2 (A0A8C7QEG4), asb1 (A0A8C7QEJ3), ENSOMYG00000017035.2 (A0A8C7QFW1), ENSOMYG00000017719.2 (A0A8C7QIR6), siah1 (A0A8C7QIU0), LOC110497435 (A0A8C7QJY3), LOC110493608 (A0A8C7QK60), ENSOMYG00000018080.2 (A0A8C7QKN3), LOC110489551 (A0A8C7QL99), LOC110507388 (A0A8C7QMT4), LOC110522331 (A0A8C7QPE6), LOC110497394 (A0A8C7QQX1), ENSOMYG00000018861.2 (A0A8C7QQZ7), LOC110491836 (A0A8C7QR78), ENSOMYG00000022245.2 (A0A8C7QT49), uba7 (A0A8C7QT59), LOC110532728 (A0A8C7QTC1), ENSOMYG00000019949.2 (A0A8C7QTL5), NEDD4 (A0A8C7QV46), ENSOMYG00000017931.2 (A0A8C7QWS5), ENSOMYG00000019807.2 (A0A8C7QWY4), LOC110537883 (A0A8C7QY72), LOC110536224 (A0A8C7QZ90), ENSOMYG00000020226.2 (A0A8C7QZW0), rnf40 (A0A8C7R1Z6), LOC110489136 (A0A8C7R4Z9), LOC110516695 (A0A8C7R6C7), ENSOMYG00000021312.2 (A0A8C7R6J6), ENSOMYG00000020468.2 (A0A8C7R848), ENSOMYG00000021958.2 (A0A8C7R9V1), itcha (A0A8C7RAI4), LOC110532651 (A0A8C7RAV2), LOC110530899 (A0A8C7RBW6), fbxo25 (A0A8C7RCS4), parp2 (A0A8C7RDY0), LOC110528557 (A0A8C7RGR0), ENSOMYG00000023551.2 (A0A8C7RH59), hecw2a (A0A8C7RH78), ENSOMYG00000065934.1 (A0A8C7RI71), asb13a.2 (A0A8C7RJG3), ENSOMYG00000059796.1 (A0A8C7RJG4), ENSOMYG00000023565.2 (A0A8C7RKA0), mkrn4 (A0A8C7RPP1), LOC110506294 (A0A8C7RQE9), LOC110508750 (A0A8C7RQM0), LOC110501466 (A0A8C7RS11), LOC110486546 (A0A8C7RTP4), ENSOMYG00000025787.2 (A0A8C7RUC7), LOC110490376 (A0A8C7RXZ1), LOC110528165 (A0A8C7RYG6), LOC110504313 (A0A8C7RZA4), ENSOMYG00000026598.2 (A0A8C7S3A4), LOC110523084 (A0A8C7S496), asb6 (A0A8C7S8I4), dtx1 (A0A8C7S9C0), fbxo9 (A0A8C7S9J8), ENSOMYG00000029101.2 (A0A8C7SBG9), LOC110490011 (A0A8C7SED6), LOC110533713 (A0A8C7SFH1), ENSOMYG00000030798.2 (A0A8C7SGT1), LOC110538510 (A0A8C7SGZ3), ttc3 (A0A8C7SH35), LOC110535527 (A0A8C7SIE5), ENSOMYG00000026458.2 (A0A8C7SJ68), ubr2 (A0A8C7SJH6), ENSOMYG00000031217.2 (A0A8C7SJU6), ENSOMYG00000032742.2 (A0A8C7SLQ0), LOC110538126 (A0A8C7SPT6), ENSOMYG00000032282.2 (A0A8C7SQU9), LOC110493303 (A0A8C7SRU3), LOC110490278 (A0A8C7SS63), LOC110494207 (A0A8C7SYR6), LOC110504356 (A0A8C7SZ27), cbll1 (A0A8C7T1I8), hectd1 (A0A8C7T2F1), ENSOMYG00000036327.2 (A0A8C7T4R8), trip12 (A0A8C7T5J9), ENSOMYG00000034481.2 (A0A8C7T5X9), LOC110523961 (A0A8C7T5Z3), neurl2 (A0A8C7T811), LOC110527477 (A0A8C7T832), LOC110489190 (A0A8C7T9Y9), ENSOMYG00000032512.2 (A0A8C7TA53), ENSOMYG00000036533.2 (A0A8C7TAB5), ENSOMYG00000035853.2 (A0A8C7TAQ4), marchf4b (A0A8C7TCB9), LOC110507786 (A0A8C7TCJ7), LOC110538155 (A0A8C7TE37), LOC110494241 (A0A8C7TF62), LOC110492521 (A0A8C7TFH9), LOC110488965 (A0A8C7TI34), CUL2 (A0A8C7TIV7), LOC110511568 (A0A8C7TJ00), ENSOMYG00000037726.2 (A0A8C7TJF5), itchb (A0A8C7TJP0), ENSOMYG00000034058.2 (A0A8C7TLI8), ENSOMYG00000040782.2 (A0A8C7TRQ6), ENSOMYG00000038459.2 (A0A8C7TRR0), ENSOMYG00000040523.2 (A0A8C7TRS6), LOC110506983 (A0A8C7TS44), RNF8 (A0A8C7TSB3), LOC110491932 (A0A8C7TSX3), ENSOMYG00000036358.2 (A0A8C7TTQ9), ENSOMYG00000041083.2 (A0A8C7TV39), LOC110491933 (A0A8C7TV68), LOC110492609 (A0A8C7TZN2), TIPARP (A0A8C7U0N3), LOC110504058 (A0A8C7U1F8), LOC110507657 (A0A8C7U1G4), LOC110537552 (A0A8C7U1I1), ENSOMYG00000042141.2 (A0A8C7U397), LOC110492229 (A0A8C7U6A9), ENSOMYG00000043266.2 (A0A8C7U8X0), ENSOMYG00000043065.2 (A0A8C7U9K4), ENSOMYG00000042873.2 (A0A8C7UAD9), ENSOMYG00000044114.2 (A0A8C7UAY5), LOC100272211 (A0A8C7UBG9), ENSOMYG00000043418.2 (A0A8C7UBT5), LOC110500199 (A0A8C7UE26), MIB2 (A0A8C7UFI8), ENSOMYG00000044106.2 (A0A8C7UJH8), znrf3 (A0A8C7UJT6), LOC110528417 (A0A8C7UK12), RNF168 (A0A8C7UM33), wsb2 (A0A8C7UPK3), CUL4B (A0A8C7UQ77), ENSOMYG00000046926.2 (A0A8C7USP1), ENSOMYG00000045856.2 (A0A8C7USR9), LOC110508890 (A0A8C7UUC7), LOC110508338 (A0A8C7UVT6), LOC110507608 (A0A8C7UW12), mtrf1l (A0A8C7UWK5), ENSOMYG00000045998.2 (A0A8C7UXK3), rad18 (A0A8C7UXV7), ENSOMYG00000046560.2 (A0A8C7UYZ3), SPSB4 (A0A8C7V038), ENSOMYG00000047224.2 (A0A8C7V2B8), LOC110525841 (A0A8C7V4E5), MARCHF9 (A0A8C7V535), ENSOMYG00000047205.2 (A0A8C7V5B4), LOC110537730 (A0A8C7V5G0), ENSOMYG00000047543.2 (A0A8C7V711), ENSOMYG00000047728.2 (A0A8C7V850), ENSOMYG00000007634.2 (A0A8C7VCL1), LOC110494846 (A0A8C7VDB4), LOC110537840 (A0A8C7VES9), ENSOMYG00000008866.2 (A0A8C7VF15), LOC110491669 (A0A8C7VFL9), LOC110535458 (A0A8C7VFM8), ENSOMYG00000009958.2 (A0A8C7VGA2), LOC110498687 (A0A8C7VH22), LOC110530365 (A0A8C7VHR6), LOC110503083 (A0A8C7VIR8), LOC110529736 (A0A8C7VJK3), LOC110486225 (A0A8C7VJS4), ENSOMYG00000019349.2 (A0A8C7VRH9), LOC100499594 (A0A8C7VS85), LOC110527013 (A0A8C7VWB6), ENSOMYG00000029912.2 (A0A8C7W2M5), ENSOMYG00000033154.2 (A0A8C7W3T2), si:dkey-3h3.3 (A0A8C7W4J3), dtx2 (A0A8C7W4X6), LOC110537192 (A0A8C7W6F0), ENSOMYG00000043493.2 (A0A8C7WHM8), ENSOMYG00000062369.1 (A0A8K9UCB2), LOC118941396 (A0A8K9UEQ2), rnf170 (A0A8K9UHR8), CUL4A (A0A8K9UHU3), ENSOMYG00000060951.1 (A0A8K9UII9), LOC110492016 (A0A8K9UIN7), ENSOMYG00000066832.1 (A0A8K9UK44), ENSOMYG00000050220.1 (A0A8K9UKT2), ENSOMYG00000001533.2 (A0A8K9ULY5), ENSOMYG00000057769.1 (A0A8K9UN19), ENSOMYG00000072624.1 (A0A8K9UNZ2), ENSOMYG00000048913.1 (A0A8K9UPX2), LOC110506409 (A0A8K9UVW4), LOC110492178 (A0A8K9V053), ENSOMYG00000068993.1 (A0A8K9V223), LOC110517159 (A0A8K9V3V2), ENSOMYG00000062246.1 (A0A8K9V5I4), ENSOMYG00000065231.1 (A0A8K9V722), ENSOMYG00000056233.1 (A0A8K9VD59), ENSOMYG00000058535.1 (A0A8K9WQK4), LOC110526296 (A0A8K9WSA1), ENSOMYG00000055049.1 (A0A8K9WUB0), ENSOMYG00000006830.2 (A0A8K9WUB2), LOC110519290 (A0A8K9WVW0), LOC110518946 (A0A8K9WYS4), ENSOMYG00000017306.2 (A0A8K9X1R8), ENSOMYG00000054222.1 (A0A8K9X8S9), ENSOMYG00000076404.1 (A0A8K9XBZ7), ENSOMYG00000074461.1 (A0A8K9XQB8), ENSOMYG00000060068.1 (A0A8K9Y0C9), ENSOMYG00000072383.1 (A0A8L0DN26), ENSOMYG00000049248.1 (A0A8L0DUQ3)
